Pyrimidine degradation in Aquabacterium olei NBRC 110486

Genome GCF_003100395.1 (Betaproteobacteria); 6 of 7 orthologous groups present.

- SsuD, Pyrimidine monooxygenase RutA (COG2141; EC 1.14.99.46): DEH84_RS15095 (WP_109037594.1, 327 aa), DEH84_RS18610 (WP_109038702.1, 345 aa)
  (1) uracil + FMNH2 + NADH + O2 = (Z)-3-ureidoacrylate + FMN + NAD(+) + H2O + H(+). (2) thymine + FMNH2 + NADH + O2 = (Z)-2-methylureidoacrylate + FMN + NAD(+) + H2O + H(+)
- PncA, Ureidoacrylate amidohydrolase (COG1335; EC 3.5.1.110): DEH84_RS00665 (WP_109033841.1, 184 aa), DEH84_RS18420 (WP_109038668.1, 182 aa)
  (1) (Z)-3-ureidoacrylate + H2O + H(+) = (Z)-3-aminoacrylate + NH4(+) + CO2. (2) (Z)-2-methylureidoacrylate + H2O + H(+) = (Z)-2-methylaminoacrylate + NH4(+) + CO2
- RidA, Enamine deaminase RidA (COG0251; EC 3.5.99.10): DEH84_RS10020 (WP_109036733.1, 120 aa), DEH84_RS11085 (WP_109038343.1, 151 aa)
  (1) 2-iminobutanoate + H2O = 2-oxobutanoate + NH4(+). (2) 2-iminopropanoate + H2O = pyruvate + NH4(+)
- NfnB, Malonic semialdehyde reductase (COG0778; EC 1.1.1.298): DEH84_RS04125 (WP_109035019.1, 277 aa)
  3-hydroxypropanoate + NADP(+) = 3-oxopropanoate + NADPH + H(+)
- YdfG, 3-hydroxy acid dehydrogenase (COG4221; 1.1.1.298;EC 1.1.1.381): DEH84_RS02625 (WP_109034521.1, 269 aa), DEH84_RS03650 (WP_109034854.1, 247 aa)
  3-hydroxypropanoate + NADP(+) = 3-oxopropanoate + NADPH + H(+); L-allo-threonine + NADP(+) = aminoacetone + CO2 + NADPH
- RutF, NADH-flavin reductase (COG1853; EC 1.5.1.42): DEH84_RS16465 (WP_109037897.1, 207 aa), DEH84_RS17240 (WP_109038090.1, 173 aa), DEH84_RS18615 (WP_109038703.1, 297 aa)
  FMNH2 + NAD(+) = FMN + NADH + 2 H(+)
Not found in this genome: UraA (COG2233)
